# Ribosome biogenesis in eukaryotes - Paucimonas lemoignei
KEGG pathway plg03008
Organism: Paucimonas lemoignei (Prokaryotes > Bacteria > Betaproteobacteria > Paucimonas)
Genes are placed on KEGG's reference pathway by orthology. The organism may not use every step.
Class: Genetic Information Processing > Translation

Ribosomes are the cellular factories responsible for making proteins. In eukaryotes, ribosome biogenesis involves the production and correct assembly of four rRNAs and about 80 ribosomal proteins. It requires hundreds of factors not present in the mature particle. In the absence of these proteins, ribosome biogenesis is stalled and cell growth is terminated even under optimal growth conditions. The primary pre-rRNA transcript is assembled into the 90S pre-ribosome, which contains both 40S and 60S assembly factors. Within this complex, the pre-rRNA is cleaved. pre-60S ribosomes are subjected to several sequential processing steps in the nucleoplasm involving numerous assembly intermediates before it is exported to the cytoplasm and matured into the 60S ribosomal subunit. The pre-40S ribosome is matured to the small ribosomal subunit in the cytoplasm by cleavage.

## Genes
* rnc (NCTC10937_01120): ribonuclease III [K03685; EC 3.1.26.3]
* NCTC10937_04737: RIO1 family serine kinase [K07178; EC 2.7.11.1]
* orn (NCTC10937_00747): oligoribonuclease [K13288; EC 3.1.-.-]
